AMP biosynthesis via salvage pathway in Mycoplasma crocodyli MP145

Class: Purine metabolism. Proteins placed by automatic annotation (unreviewed entries).

Sub-pathway: AMP from ADP
Step 1 of 1: adenylate kinase (EC 2.7.4.3). Genes: adk (MCRO_0150, D5E4X8)
  AMP + ATP = 2 ADP [RHEA:12973]

Sub-pathway: AMP from adenine
Step 1 of 1: adenine phosphoribosyltransferase (EC 2.4.2.7). Genes: apt (MCRO_0017, D5E4K8)
  AMP + diphosphate = 5-phospho-alpha-D-ribose 1-diphosphate + adenine [RHEA:16609]
